Maturity onset diabetes of the young - Dipodomys merriami (Merriam's kangaroo rat)
KEGG pathway dmer04950
Organism: Dipodomys merriami (Merriam's kangaroo rat) (Eukaryotes > Animals > Mammals > Rodents)
Genes are placed on KEGG's reference pathway by orthology. The organism may not use every step.
Only part of this genome's gene assignments is listed here.
Class: Human Diseases > Endocrine and metabolic disease

## Interactions and regulation (reference wiring, genes placed by orthology)
  Key: -> activation, -| inhibition, => induced expression, =| repressed expression, --- binding, -+- dissociation, ..> indirect effect, -/- lost interaction, ... state change.
  Hhex ..> Pdx1
  Pdx1 => Nr5a2
  Mnx1 ..> Pdx1
  Onecut1 => Pdx1
  Onecut1 => Hnf1b; Neurog3
  Neurog3 => Nkx2-2; Pax6; Pax4; Neurod1
  Nkx2-2 ..> Nkx6-1
  Hes1 -| Neurog3
  Foxa2 => Pdx1
  Pdx1 => Nkx6-1; Hnf4a
  Hnf4a => Slc2a2
  Pax6 => Pdx1; Iapp; Gck; Ins
  Nkx2-2 => Ins; Gck; Iapp
  Neurod1 => Ins; Gck; Iapp

## Genes
  Ins (138818692): (RefSeq) insulin [K04526]
  Hes1 (138832235): (RefSeq) transcription factor HES-1 [K06054]
  Hnf4a (138805190): hepatocyte nuclear factor 4-alpha [K07292]
  Slc2a2 (138806485): (RefSeq) solute carrier family 2, facilitated glucose transporter member 2 [K07593]
  Pdx1 (138814323): insulin promoter factor 1 [K07594]
  Hhex (138826134): homeobox protein HEX [K08024]
  Mnx1 (138809969): homeobox protein HB9 [K08025]
  Onecut1 (138808987): one cut domain, family member 1 (hepatocyte nuclear factor 6) [K08026]
  Nr5a2 (138841208): nuclear receptor subfamily 5 group A member 2 [K08027]
  Neurog3 (138825757): neurogenin 3 [K08028]
  Nkx2-2 (138817212): homeobox protein Nkx-2.2 [K08029]
  Nkx6-1 (138820771): homeobox protein Nkx-6.1 [K08030]
  Pax6 (138833753): paired box protein 6 [K08031]
  Pax4 (138810204): paired box protein 4 [K08032]
  Neurod1 (138833077): neurogenic differentiation factor 1 [K08033]
  Hnf1b (138830643): transcription factor 2, hepatocyte nuclear factor 1-beta [K08034]
  Foxa2 (138816668): forkhead box protein A2, hepatocyte nuclear factor 3-beta [K08035]
  Hnf4g (138805796): hepatocyte nuclear factor 4-gamma [K08037]
  138811884: hepatocyte nuclear factor 3-gamma-like [K08038]
  Iapp (138820102): (RefSeq) islet amyloid polypeptide [K08039]
  Bhlha15 (138834808): class A basic helix-loop-helix protein 15 [K08040]
  Gck (138822065): glucokinase [K12407; EC 2.7.1.2]
